# Biosynthesis of siderophore group nonribosomal peptides - Mycolicibacterium holsaticum
KEGG pathway mhol01053
Organism: Mycolicibacterium holsaticum (Prokaryotes > Bacteria > Actinomycetota > Mycolicibacterium)
Projected from a reference pathway through KEGG orthologs, so not all of it need apply to this organism.
Only part of this genome's gene assignments is listed here.
Class: Metabolism > Metabolism of terpenoids and polyketides

## Genes
* K3U96_09860: amino acid adenylation domain-containing protein [K04788]
* K3U96_09875: polyketide synthase [K04790]
* mbtD (K3U96_09880): mycobactin polyketide synthetase MbtD [K04791]
* K3U96_09890: amino acid adenylation domain-containing protein [K04792]
* mbtG (K3U96_09895): mycobactin lysine-N-oxygenase [K04793]
